TRNA-queuosine biosynthesis in Leptospira dzoumogneensis

Class: tRNA modification. Proteins placed by automatic annotation (unreviewed entries).

Member: preQ1 synthase (EC 1.7.1.13). Genes: queF (EHR06_12370, A0A4Z1ABT1)
  7-aminomethyl-7-carbaguanine + 2 NADP(+) = 7-cyano-7-carbaguanine + 2 NADPH + 3 H(+) [RHEA:13409]
Member: tRNA-guanosine(34) preQ1 transglycosylase (EC 2.4.2.29). Genes: tgt (EHR06_09730, A0A4Z1AJQ7)
  7-aminomethyl-7-carbaguanine + guanosine(34) in tRNA = 7-aminomethyl-7-carbaguanosine(34) in tRNA + guanine [RHEA:24104]
Member: S-adenosylmethionine:tRNA ribosyltransferase-isomerase (EC 2.4.99.17). Genes: queA (EHR06_08220, A0A4Z1AP51)
  7-aminomethyl-7-carbaguanosine(34) in tRNA + S-adenosyl-L-methionine = epoxyqueuosine(34) in tRNA + adenine + L-methionine + 2 H(+) [RHEA:32155]
